One subsystem of Hypericibacter-adhaerens (paromita98/RECONSTRUCTION-OF-GENOME-SCALE-METABOLIC-MODEL), a genome-scale metabolic model of Hypericibacter adhaerens: 9 reactions and 10 genes.

- H2O + L-Arginine → Urea + Ornithine in the cytosol. L-Arginine amidinohydrolase (EC 3.5.3.1), no gene assigned.
- 2-Oxoglutarate + Ornithine ⇌ L-Glutamate + L-Glutamate5-semialdehyde in the cytosol. L-Ornithine:2-oxo-acid aminotransferase (EC 2.6.1.13), encoded by NZ_CP042582_1_4076895_4078169.
- H2O + NAD + L-Glutamate5-semialdehyde → 2 H+ + NADH + L-Glutamate in the cytosol. L-Glutamate 5-semialdehyde:NAD+ oxidoreductase (EC 1.2.1.88, 1.5.1.12), encoded by NZ_CP042582_1_1520506_1523526 or NZ_CP042582_1_1991488_1992942 or NZ_CP042582_1_2951513_2950020 or NZ_CP042582_1_4032008_4030599 or NZ_CP042582_1_4076570_4075095 or NZ_CP042582_1_5118402_5119871 or NZ_CP042582_1_5355824_5357293 or NZ_CP042582_1_714560_713142 or NZ_CP042582_1_722218_720725.
- 2-Oxoglutarate + Ornithine → H2O + H+ + L-Glutamate + 3,4-Dihydro-2H-Pyrrole-2-carboxylate in the cytosol. L-ornithine:2-oxoglutarate aminotransferase (EC 2.6.1.13), encoded by NZ_CP042582_1_4076895_4078169.
- 2 H2O + NAD + 1-Pyrroline-5-carboxylate → H+ + NADH + L-Glutamate in the cytosol. (S)-1-pyrroline-5-carboxylate:NAD+ oxidoreductase (EC 1.2.1.88, 1.5.1.12), encoded by NZ_CP042582_1_1520506_1523526 or NZ_CP042582_1_1991488_1992942 or NZ_CP042582_1_2951513_2950020 or NZ_CP042582_1_4032008_4030599 or NZ_CP042582_1_4076570_4075095 or NZ_CP042582_1_5118402_5119871 or NZ_CP042582_1_5355824_5357293 or NZ_CP042582_1_714560_713142 or NZ_CP042582_1_722218_720725.
- 2 H2O + NADP + 1-Pyrroline-5-carboxylate → H+ + L-Glutamate + NADPH in the cytosol. (S)-1-pyrroline-5-carboxylate:NADP+ oxidoreductase (EC 1.2.1.88, 1.5.1.12), encoded by NZ_CP042582_1_1520506_1523526 or NZ_CP042582_1_1991488_1992942 or NZ_CP042582_1_2951513_2950020 or NZ_CP042582_1_4032008_4030599 or NZ_CP042582_1_4076570_4075095 or NZ_CP042582_1_5118402_5119871 or NZ_CP042582_1_5355824_5357293 or NZ_CP042582_1_714560_713142 or NZ_CP042582_1_722218_720725.
- 2 H2O + NAD + 3-Hydroxy-L-1-pyrroline-5-carboxylate ⇌ H+ + NADH + 4-Hydroxy-L-glutamate in the cytosol. L-1-Pyrroline-3-hydroxy-5-carboxylate:NAD+ oxidoreductase (EC 1.2.1.88, 1.5.1.12), encoded by NZ_CP042582_1_1520506_1523526 or NZ_CP042582_1_1991488_1992942 or NZ_CP042582_1_2951513_2950020 or NZ_CP042582_1_4032008_4030599 or NZ_CP042582_1_4076570_4075095 or NZ_CP042582_1_5118402_5119871 or NZ_CP042582_1_5355824_5357293 or NZ_CP042582_1_714560_713142 or NZ_CP042582_1_722218_720725.
- 2 H2O + NADP + 3-Hydroxy-L-1-pyrroline-5-carboxylate ⇌ H+ + NADPH + 4-Hydroxy-L-glutamate in the cytosol. L-1-Pyrroline-3-hydroxy-5-carboxylate:NADP+ oxidoreductase (EC 1.2.1.88, 1.5.1.12), encoded by NZ_CP042582_1_1520506_1523526 or NZ_CP042582_1_1991488_1992942 or NZ_CP042582_1_2951513_2950020 or NZ_CP042582_1_4032008_4030599 or NZ_CP042582_1_4076570_4075095 or NZ_CP042582_1_5118402_5119871 or NZ_CP042582_1_5355824_5357293 or NZ_CP042582_1_714560_713142 or NZ_CP042582_1_722218_720725.
- 2 H+ + NADH + 4-Hydroxy-L-glutamate ⇌ H2O + NAD + L-4-Hydroxyglutamatesemialdehyde in the cytosol. L-erythro-4-Hydroxyglutamate:NAD+ oxidoreductase (EC 1.5.5.2), encoded by NZ_CP042582_1_1520506_1523526 or NZ_CP042582_1_1991488_1992942 or NZ_CP042582_1_2951513_2950020 or NZ_CP042582_1_4032008_4030599 or NZ_CP042582_1_4076570_4075095 or NZ_CP042582_1_5118402_5119871 or NZ_CP042582_1_5355824_5357293 or NZ_CP042582_1_714560_713142 or NZ_CP042582_1_722218_720725.

Subsystem: L-arginine degradation I (arginase pathway)